Pathway: DNA replication - Thermococcus cleftensis
KEGG pathway thm03030
Organism: Thermococcus cleftensis (Prokaryotes > Archaea > Methanobacteriota > Thermococcus)
The steps and any description are KEGG's general ones. This genome's genes are matched to them by orthology.
Class: Genetic Information Processing > Replication and repair

Genes
- CL1_0409: DNA primase [K02316; EC 2.7.7.101]
- CL1_1910: ribonuclease HII [K03470; EC 3.1.26.4]
- CL1_0698: DNA polymerase, family B [K02319; EC 2.7.7.7]
- CL1_1059: DNA polymerase II small subunit [K02323; EC 2.7.7.7]
- CL1_1060: DNA polymerase II large subunit [K02322; EC 2.7.7.7]
- CL1_0652: cell division control protein, MCM family [K10726; EC 5.6.2.3]
- CL1_0904: DNA primase small subunit [K02683; EC 2.7.7.102]
- CL1_0903: DNA primase large subunit [K18882]
- CL1_1865: DNA polymerase sliding clamp protein [K04802]
- CL1_1313: replication factor C small subunit [K04801]
- CL1_1314: replication factor C large subunit [K04800]
- CL1_1585: flap endonuclease-1 [K04799; EC 3.1.-.-]
- CL1_1197: ATP-dependent DNA ligase [K10747; EC 6.5.1.1, 6.5.1.6, 6.5.1.7]
